EMBL GEMs Micromonospora echinospora DSM 43816: Folate Metabolism
Organism: Micromonospora echinospora DSM 43816
13 reactions and 14 genes.
The model file names no subsystems; reactions are grouped by the subsystem or pathway that their identifiers have in BiGG, VMH, KEGG or MetaCyc, so a group may be only a fragment of its pathway.

1. Glycolaldehyde dehydrogenase (GCALDD), EC 1.2.1.21
   Glycolaldehyde + H2O + NAD+ -> Glycolate + 2 H+ + NADH  (cytosol)
   Genes: WP_088980005.1 or WP_088980723.1 or WP_088983816.1 or WP_088985287.1

2. Glycine Cleavage System (GLYCL), EC 2.1.2.10
   Glycine + NAD+ + 5,6,7,8-Tetrahydrofolate -> CO2 + 5,10-Methylenetetrahydrofolate + NADH + Ammonium  (cytosol)
   Genes: WP_088983908.1

3. Methylenetetrahydrofolate dehydrogenase (NADP) (MTHFD), EC 1.5.1.5
   5,10-Methylenetetrahydrofolate + NADP+ <-> 5,10-Methenyltetrahydrofolate + NADPH  (cytosol)
   Genes: WP_088981400.1 or WP_088982149.1

4. Methenyltetrahydrofolate cyclohydrolase (MTHFC), EC 3.5.4.9
   H2O + 5,10-Methenyltetrahydrofolate <-> 10-Formyltetrahydrofolate + H+  (cytosol)
   Genes: WP_088981400.1 or WP_088982149.1

5. Tetrahydrofolate aminomethyltransferase (THFAT), EC 2.1.2.10
   H2O + 5,10-Methenyltetrahydrofolate -> 5-Formyltetrahydrofolate + H+  (cytosol)
   Genes: WP_088984207.1

6. Aminomethyltransferase (FOMETRi), EC 2.1.2.10
   5-Formyltetrahydrofolate + H+ -> H2O + 5,10-Methenyltetrahydrofolate  (cytosol)
   Genes: WP_088982799.1

7. 5 formethyltetrahydrofolate cyclo ligase (FTHFCL), EC 6.3.3.2
   5-Formyltetrahydrofolate + ATP -> ADP + 5,10-Methenyltetrahydrofolate + Phosphate  (cytosol)
   Genes: WP_088980809.1

8. Methylenetetrahydrofolate dehydrogenase  NAD (MTHFD2i), EC 1.5.1.15
   5,10-Methylenetetrahydrofolate + NAD+ -> 5,10-Methenyltetrahydrofolate + NADH  (cytosol)
   Genes: WP_088981400.1 or WP_088982149.1

9. 5,10-methylenetetrahydrofolate reductase (NADH) (MTHFR2), EC 1.5.1.20
   2 H+ + 5,10-Methylenetetrahydrofolate + NADH -> 5-Methyltetrahydrofolate + NAD+  (cytosol)
   Genes: WP_088982862.1

10. 5,10-methylenetetrahydrofolate reductase (NADH) (MTHFR2_1), EC 1.5.1.20
   H+ + 5,10-Methylenetetrahydrofolate + NADH -> 5-Methyltetrahydrofolate + NAD+  (cytosol)
   Genes: WP_088982862.1

11. 5 10 methylenetetrahydrofolatereductase  NADPH (MTHFR3), EC 1.5.1.20
   2 H+ + 5,10-Methylenetetrahydrofolate + NADPH -> 5-Methyltetrahydrofolate + NADP+  (cytosol)
   Genes: WP_088982862.1

12. 2-amino-4-hydroxy-6-hydroxymethyldihydropteridine diphosphokinase (HPPK)
   ATP + 2 Amino 4 hydroxy 6 hydroxymethyl 7 8 dihydropteridine -> AMP + H+ + 2 Amino 4 hydroxy 6 hydroxymethyl 7 8 dihydropteridine diphosphate  (cytosol)
   Genes: WP_088981749.1

13. Dihydropteroate synthase (FOLD3), EC 2.5.1.15
   4-Aminobenzoate + 2 Amino 4 hydroxy 6 hydroxymethyl 7 8 dihydropteridine diphosphate -> Dihydropteroate + Diphosphate  (cytosol)
   Genes: WP_088981747.1 or WP_088985333.1

Genes: WP_088981747.1, WP_088985333.1, WP_088982799.1, WP_088980809.1, WP_088980005.1, WP_088980723.1, WP_088983816.1, WP_088985287.1, WP_088983908.1, WP_088981749.1, WP_088981400.1, WP_088982149.1, WP_088982862.1, WP_088984207.1